A KEGG organism pathway
Organism: Methyloraptor flagellatus (Prokaryotes > Bacteria > Alphaproteobacteria > Methyloraptor)
The steps and any description are KEGG's general ones. This genome's genes are matched to them by orthology.
Only part of this genome's gene assignments is listed here.

[Reaction sequence 1 (genes listed for only part of it)]
1) 5-Phospho-alpha-D-ribose 1-diphosphate <=> 1-(5-Phospho-D-ribosyl)-ATP. 1-(5-Phospho-D-ribosyl)-ATP + Diphosphate <=> ATP + 5-Phospho-alpha-D-ribose 1-diphosphate (R01071, EC 2.4.2.17). Catalysed by ATP phosphoribosyltransferase: hisG (ABS361_13970).
2) 1-(5-Phospho-D-ribosyl)-ATP => Phosphoribosyl-AMP. Reaction R04035.
3) Phosphoribosyl-AMP => 5-(5-Phospho-D-ribosylaminoformimino)-1-(5-phosphoribosyl)-imidazole-4-carboxamide. Phosphoribosyl-AMP + H2O <=> 5-(5-Phospho-D-ribosylaminoformimino)-1-(5-phosphoribosyl)-imidazole-4-carboxamide (R04037, EC 3.5.4.19). Catalysed by phosphoribosyl-AMP cyclohydrolase: hisI (ABS361_04235).
4) 5-(5-Phospho-D-ribosylaminoformimino)-1-(5-phosphoribosyl)-imidazole-4-carboxamide => N-(5'-Phospho-D-1'-ribulosylformimino)-5-amino-1-(5''-phospho-D-ribosyl)-4-imidazolecarboxamide. Reaction R04640.
5) N-(5'-Phospho-D-1'-ribulosylformimino)-5-amino-1-(5''-phospho-D-ribosyl)-4-imidazolecarboxamide => D-erythro-1-(Imidazol-4-yl)glycerol 3-phosphate. N-(5'-Phospho-D-1'-ribulosylformimino)-5-amino-1-(5''-phospho-D-ribosyl)-4-imidazolecarboxamide + L-Glutamine <=> D-erythro-1-(Imidazol-4-yl)glycerol 3-phosphate + 1-(5'-Phosphoribosyl)-5-amino-4-imidazolecarboxamide + L-Glutamate (R04558, EC 4.3.2.10). Catalysed by imidazole glycerol-phosphate synthase subunit HisF: hisF (ABS361_16795); imidazole glycerol-phosphate synthase subunit HisH: hisH (ABS361_16760).
6) D-erythro-1-(Imidazol-4-yl)glycerol 3-phosphate => 3-(Imidazol-4-yl)-2-oxopropyl phosphate. D-erythro-1-(Imidazol-4-yl)glycerol 3-phosphate <=> 3-(Imidazol-4-yl)-2-oxopropyl phosphate + H2O (R03457, EC 4.2.1.19). Catalysed by imidazoleglycerol-phosphate dehydratase: hisB (ABS361_16750).
7) 3-(Imidazol-4-yl)-2-oxopropyl phosphate <=> L-Histidinol phosphate. Reaction R03243.
8) L-Histidinol phosphate => L-Histidinol. L-Histidinol phosphate + H2O <=> L-Histidinol + Orthophosphate (R03013, EC 3.1.3.15). Catalysed by histidinol-phosphatase: hisN (ABS361_21990).
9) L-Histidinol => L-Histidinal. L-Histidinol + NAD+ <=> L-Histidinal + NADH + H+ (R03012, EC 1.1.1.23). Catalysed by histidinol dehydrogenase: hisD (ABS361_00990).
10) L-Histidinal => L-Histidine. L-Histidinal + H2O + NAD+ <=> L-Histidine + NADH + H+ (R01163, EC 1.1.1.23). Catalysed by histidinol dehydrogenase: hisD.

[Reaction sequence 2 (genes listed for only part of it)]
1) L-Histidine => Urocanate. Reaction R01168.
2) Urocanate => 4-Imidazolone-5-propanoate. 4-Imidazolone-5-propanoate <=> Urocanate + H2O (R02914, EC 4.2.1.49). Catalysed by urocanate hydratase: hutU (ABS361_11040).
3) 4-Imidazolone-5-propanoate => N-Formimino-L-glutamate. 4-Imidazolone-5-propanoate + H2O <=> N-Formimino-L-glutamate (R02288, EC 3.5.2.7). Catalysed by imidazolonepropionase: hutI (ABS361_11025).
4) N-Formimino-L-glutamate => N-Formyl-L-glutamate. Reaction R02286.
5) N-Formyl-L-glutamate => L-Glutamate. N-Formyl-L-glutamate + H2O <=> Formate + L-Glutamate (R00525, EC 3.5.1.68). Catalysed by N-formylglutamate deformylase: hutG (ABS361_11035).

[Further reactions]
  Imidazole-4-acetaldehyde => Imidazole-4-acetate. Imidazole-4-acetaldehyde + NAD+ + H2O <=> Imidazole-4-acetate + NADH + H+ (R04065, EC 1.2.1.3). Catalysed by aldehyde dehydrogenase (NAD+): ABS361_05260, ABS361_22020.
  N-Methylhistamine => Methylimidazole acetaldehyde. N-Methylhistamine + H2O + Oxygen <=> Methylimidazole acetaldehyde + Ammonia + Hydrogen peroxide (R04674, EC 1.4.3.4). Catalysed by monoamine oxidase: ABS361_09235.

Name of this pathway: Histidine metabolism - Methyloraptor flagellatus
KEGG pathway mflg00340
Class: Metabolism > Amino acid metabolism

[Modules complete in this genome]
  Histidine biosynthesis, PRPP => histidine (M00026)
  Histidine degradation, histidine => N-formiminoglutamate => glutamate (M00045)
